Adenosylcobalamin biosynthesis in Prauserella marina

Class: Cofactor biosynthesis. Proteins placed by automatic annotation (unreviewed entries).

Sub-pathway: cob(II)yrinate a,c-diamide from precorrin-2 (aerobic route)
Step 9 of 10: hydrogenobyrinic acid a,c-diamide synthase (glutamine-hydrolyzing) (EC 6.3.5.9). Genes: cobB (SAMN05421630_102230, A0A222VL28)
  hydrogenobyrinate + 2 L-glutamine + 2 ATP + 2 H2O = hydrogenobyrinate a,c-diamide + 2 L-glutamate + 2 ADP + 2 phosphate + 2 H(+) [RHEA:12544]

Sub-pathway: cob(II)yrinate a,c-diamide from sirohydrochlorin (anaerobic route)
Step 6 of 10: cobalt-precorrin-5B (C(1))-methyltransferase (EC 2.1.1.195). Genes: cbiD (SAMN05421630_102225, A0A222VL55)
  Co-precorrin-5B + S-adenosyl-L-methionine = Co-precorrin-6A + S-adenosyl-L-homocysteine [RHEA:26285]

Sub-pathway: adenosylcobalamin from cob(II)yrinate a,c-diamide
Step 2 of 7: corrinoid adenosyltransferase (EC 2.5.1.17). Genes: SAMN05421630_10774 (A0A222VVP4)
  2 cob(II)yrinate a,c diamide + reduced [electron-transfer flavoprotein] + 2 ATP = 2 adenosylcob(III)yrinate a,c-diamide + 2 triphosphate + oxidized [electron-transfer flavoprotein] + 3 H(+) [RHEA:11528]
  2 cob(II)alamin + reduced [electron-transfer flavoprotein] + 2 ATP = 2 adenosylcob(III)alamin + 2 triphosphate + oxidized [electron-transfer flavoprotein] + 3 H(+) [RHEA:28671]
Step 5 of 7: adenosylcobinamide-phosphate guanylyltransferase (EC 2.7.7.62); adenosylcobinamide kinase (EC 2.7.1.156). Genes: SAMN05421630_102235 (A0A1G6LVF3)
  adenosylcob(III)inamide phosphate + GTP + H(+) = adenosylcob(III)inamide-GDP + diphosphate [RHEA:22712]
  adenosylcob(III)inamide + ATP = adenosylcob(III)inamide phosphate + ADP + H(+) [RHEA:15769]
  adenosylcob(III)inamide + GTP = adenosylcob(III)inamide phosphate + GDP + H(+) [RHEA:15765]
Step 7 of 7: adenosylcobinamide-GDP ribazoletransferase (EC 2.7.8.26). Genes: cobS (SAMN05421630_102233, A0A222VLP1)
  alpha-ribazole + adenosylcob(III)inamide-GDP = adenosylcob(III)alamin + GMP + H(+) [RHEA:16049]
  alpha-ribazole 5'-phosphate + adenosylcob(III)inamide-GDP = adenosylcob(III)alamin 5'-phosphate + GMP + H(+) [RHEA:23560]

Not placed at a step:
Other members. Genes: SAMN05421630_102227 (A0A1G6LUT6), SAMN05421630_102224 (A0A1G6LW06), cobQ (SAMN05421630_102444, A0A1G6MCD9), cobD (SAMN05421630_11414, A0A222VKF2), SAMN05421630_102226 (A0A222VL32), SAMN05421630_102221 (A0A222VLA1), SAMN05421630_102222 (A0A222VLI2), cobD (SAMN05421630_102236, A0A222VLJ3)
